AGORA2 Streptococcus sanguinis SK1057: Heme synthesis
Organism: Streptococcus sanguinis SK1057
7 reactions and 8 genes.

1. Ferrochelatase, Cytosol (FCLTc)
   Fe2+ + Protoporphyrin -> 2 H+ + Protoheme  (cytosol)
   Genes: HMPREF9394_RS05565
   MetaNetX MNXR70157

2. glutamate-1-semialdehyde aminotransferase (G1SAT), EC 5.4.3.8
   L-Glutamate 1-semialdehyde <-> 5-Amino-4-oxopentanoate  (cytosol)
   Genes: HMPREF9394_RS01700
   MetaNetX MNXR2422

3. Porphobilinogen Synthase (PPBNGS), EC 4.2.1.24
   2 5-Amino-4-oxopentanoate -> 2 H2O + H+ + Porphobilinogen  (cytosol)
   Genes: HMPREF9394_RS01695
   Rhea 24067; KEGG R00036; MetaNetX MNXR103095

4. Hydroxymethylbilane Synthase (HMBS), EC 2.5.1.61, 4.3.1.8
   H2O + 4 Porphobilinogen -> Hydroxymethylbilane + 4 Ammonium  (cytosol)
   Genes: HMPREF9394_RS01685
   Rhea 13188; KEGG R00084; MetaNetX MNXR100658

5. Uroporphyrinogen-Iii Synthase (UPP3S), EC 4.2.1.75
   Hydroxymethylbilane -> H2O + Uroporphyrinogen III  (cytosol)
   Genes: DQM63_RS02455 [WP_002901114.1] or HMPREF9394_RS01630 or HMPREF9394_RS01690
   KEGG R03165; MetaNetX MNXR105139

6. Uroporphyrinogen Decarboxylase (Uroporphyrinogen Iii) (UPPDC1), EC 4.1.1.37
   4 H+ + Uroporphyrinogen III -> 4 CO2 + Coproporphyrinogen III  (cytosol)
   KEGG R03197; MetaNetX MNXR105140

7. Coproporphyrinogen Oxidase (O2 Required) (CPPPGO), EC 1.3.3.3
   Coproporphyrinogen III + 2 H+ + O2 -> 2 CO2 + 2 H2O + Protoporphyrinogen IX  (cytosol)
   Genes: HMPREF9394_RS04410
   Rhea 18260; KEGG R03220; MetaNetX MNXR96880